Aeromonas salmonicida S68

Carbohydrate-active enzymes of this genome, by CAZy family (locus or protein name [GenBank protein]).
Taxonomy ID: 645
Lineage: cellular organisms; Bacteria; Pseudomonadati; Pseudomonadota; Gammaproteobacteria; Aeromonadales; Aeromonadaceae; Aeromonas
Glycoside Hydrolases (GH) in 48 proteins; GlycosylTransferases (GT) in 35 proteins; Carbohydrate Esterases (CE) in 4 proteins; Auxiliary Activitys (AA) in 1 proteins; Carbohydrate-Binding Modules (CBM) in 15 proteins

GH1 (2): CE462_03310 [ASI30444.1]; CE462_12435 [ASI31958.1]
GH2 (1): CE462_01790 (LacZ) [ASI30199.1]
GH3 (1): CE462_14300 [ASI32253.1]
GH4 (1): CE462_22740 [ASI33650.1]
GH9 (1): CE462_07530 [ASI31142.1]
GH13 (5): CE462_03345 (TreC) [ASI30451.1]; CE462_17465 [ASI32765.1]; CE462_20080 [ASI33195.1]; CE462_07445 [ASI31126.1]; CE462_08080 [ASI31229.1]
GH20 (3): CE462_08505 [ASI31301.1]; CE462_07520 [ASI31140.1]; CE462_08430 [ASI31290.1]
GH23 (8): CE462_21040 [ASI33360.1]; CE462_13035 [ASI32055.1]; CE462_08655 [ASI33842.1]; CE462_02820 [ASI33762.1]; CE462_00095 [ASI29967.1]; CE462_08075 [ASI33837.1]; CE462_03470 [ASI33769.1]; CE462_09670 [ASI31507.1]
GH23+CBM50+CBM50+CBM50 (1): CE462_08685 [ASI31332.1]
GH24 (1): CE462_12650 [ASI31993.1]
GH32 (1): CE462_06740 [ASI31011.1]
GH36 (1): CE462_13580 [ASI32141.1]
GH53 (3): CE462_13460 [ASI32121.1]; CE462_13465 [ASI32122.1]; CE462_13400 [ASI32113.1]
GH73 (1): CE462_15180 [ASI32385.1]
GH77 (1): CE462_04785 [ASI30691.1]
GH84 (1): CE462_16125 [ASI32540.1]
GH102 (1): CE462_12000 [ASI31891.1]
GH103 (3): CE462_17905 (MltB) [ASI33978.1]; CE462_08565 [ASI31313.1]; CE462_12225 [ASI31929.1]
GHnc (3): CE462_03975 [ASI30556.1]; CE462_04435 [ASI30640.1]; CE462_11440 [ASI33880.1]
GT1 (2): CE462_18020 [ASI32862.1]; CE462_05935 [ASI30879.1]
GT2 (7): CE462_18585 [ASI32963.1]; CE462_01395 [ASI33743.1]; CE462_06430 [ASI30960.1]; CE462_15425 [ASI32422.1]; CE462_17105 [ASI32708.1]; CE462_03985 [ASI30558.1]; CE462_04005 (PgaC) [ASI30562.1]
GT4+CE4 (1): CE462_22455 [ASI33614.1]
GT4+GT2 (1): CE462_15475 (fragment) [ASI32430.1]
GT5 (1): CE462_03395 [ASI30456.1]
GT9 (5): CE462_22440 [ASI33611.1]; CE462_22435 [ASI33610.1]; CE462_01400 (WaaF) [ASI30135.1]; CE462_01390 [ASI30134.1]; CE462_01085 [ASI33735.1]
GT19 (1): CE462_07325 [ASI31106.1]
GT25 (1): CE462_22445 [ASI33612.1]
GT28 (1): CE462_02875 (MurG) [ASI30372.1]
GT30 (1): CE462_01405 [ASI30136.1]
GT35 (1): CE462_12880 [ASI32028.1]
GT51 (4): CE462_04920 (MrcB) [ASI30717.1]; CE462_12255 [ASI33896.1]; CE462_17595 [ASI32785.1]; CE462_09310 (PbpC) [ASI33848.1]
GT83 (1): CE462_06415 [ASI30958.1]
GT84+GH189+GH94 (1): CE462_16365 [ASI32584.1]
GT104 (1): CE462_17765 [ASI32813.1]
GT119 (2): CE462_02870 [ASI30371.1]; CE462_17900 [ASI32840.1]
GT121 (1): CE462_22450 [ASI33613.1]
GTnc (2): CE462_17115 [ASI32710.1]; CE462_15465 [ASI32428.1]
CE4+GH153 (1): CE462_04000 (PgaB) [ASI30561.1]
CE9 (1): CE462_08485 [ASI31298.1]
CE11 (1): CE462_02900 [ASI30376.1]
AA10+CBM73 (1): CE462_03960 [ASI30553.1]
CBM5+GH19+CBM73 (1): CE462_06370 [ASI33808.1]
CBM34+GH13 (1): CE462_22120 [ASI33557.1]
CBM48+GH13 (3): CE462_12700 (GlgX) [ASI31995.1]; CE462_04790 [ASI30692.1]; CE462_04795 (GlgX) [ASI30693.1]
CBM50 (2): CE462_06105 [ASI30909.1]; CE462_21850 [ASI33507.1]
CBM50+CBM50 (1): CE462_05635 [ASI30829.1]
CBM73+GH18+CBM5 (1): CE462_18825 [ASI33004.1]
CBMnc (2): CE462_04305 [ASI30615.1]; CE462_01045 [ASI33733.1]